Reactions with no subsystem in Saccharomyces cerevisiae S288C (part 10 of 24)
Subsystem of ecModel (Yeast-Species-GEMs, ec_Saccharomyces_cerevisiae_GEM), a genome-scale metabolic model of Saccharomyces cerevisiae S288C. It holds 4621 reactions and 1203 genes.

- inositol phosphomannosylinositol phosphoceramide B (C26) [Golgi] -> 1.34258 inositol phosphomannosylinositol phosphoceramide backbone [Golgi] + 0.284483 C18:0 chain [cytoplasm] + 0.396698 C26:0 chain [cytoplasm]. inositol phosphomannosylinositol phosphoceramide B (C26) [Golgi] SLIME rxn, no gene assigned. NOTES: pseudo-reaction part of the SLIMEr formalism (PR #112); units in mg/gDWh
- inositol phosphomannosylinositol phosphoceramide B (C26) [Golgi] -> inositol phosphomannosylinositol phosphoceramide B (C26) [endoplasmic reticulum]. M(IP)2C transport, no gene assigned.
- inositol phosphomannosylinositol phosphoceramide B (C26) [endoplasmic reticulum] -> inositol phosphomannosylinositol phosphoceramide B (C26) [Golgi]. M(IP)2C transport (reversible), no gene assigned.
- mannosylinositol phosphorylceramide B (C26) [Golgi] + 1-phosphatidyl-1D-myo-inositol (1-16:1, 2-16:1) [Golgi membrane] + 2.8144e-07 prot_P38954 [cytoplasm] -> inositol phosphomannosylinositol phosphoceramide B (C26) [Golgi] + diglyceride (1-16:1, 2-16:1) [Golgi membrane]. inositolphosphotransferase (PI (1-16:1, 2-16:1) MIPC-B (C26)) (No1), encoded by IPT1 [YDR072C].
- mannosylinositol phosphorylceramide B (C26) [Golgi] + 1-phosphatidyl-1D-myo-inositol (1-18:0, 2-16:1) [Golgi membrane] + 2.8144e-07 prot_P38954 [cytoplasm] -> inositol phosphomannosylinositol phosphoceramide B (C26) [Golgi] + diglyceride (1-18:0, 2-16:1) [Golgi membrane]. inositolphosphotransferase (PI (1-18:0, 2-16:1) MIPC-B (C26)) (No1), encoded by IPT1 [YDR072C].
- mannosylinositol phosphorylceramide B (C26) [Golgi] + 1-phosphatidyl-1D-myo-inositol (1-18:1, 2-16:1) [Golgi membrane] + 2.8144e-07 prot_P38954 [cytoplasm] -> inositol phosphomannosylinositol phosphoceramide B (C26) [Golgi] + diglyceride (1-18:1, 2-16:1) [Golgi membrane]. inositolphosphotransferase (PI (1-18:1, 2-16:1) MIPC-B (C26)) (No1), encoded by IPT1 [YDR072C].
- mannosylinositol phosphorylceramide B (C26) [Golgi] + 1-phosphatidyl-1D-myo-inositol (1-16:0, 2-18:1) [Golgi membrane] + 2.8144e-07 prot_P38954 [cytoplasm] -> inositol phosphomannosylinositol phosphoceramide B (C26) [Golgi] + diglyceride (1-16:0, 2-18:1) [Golgi membrane]. inositolphosphotransferase (PI (1-16:0, 2-18:1) MIPC-B (C26)) (No1), encoded by IPT1 [YDR072C].
- mannosylinositol phosphorylceramide B (C26) [Golgi] + 1-phosphatidyl-1D-myo-inositol (1-16:1, 2-18:1) [Golgi membrane] + 2.8144e-07 prot_P38954 [cytoplasm] -> inositol phosphomannosylinositol phosphoceramide B (C26) [Golgi] + diglyceride (1-16:1, 2-18:1) [Golgi membrane]. inositolphosphotransferase (PI (1-16:1, 2-18:1) MIPC-B (C26)) (No1), encoded by IPT1 [YDR072C].
- mannosylinositol phosphorylceramide B (C26) [Golgi] + 1-phosphatidyl-1D-myo-inositol (1-18:0, 2-18:1) [Golgi membrane] + 2.8144e-07 prot_P38954 [cytoplasm] -> inositol phosphomannosylinositol phosphoceramide B (C26) [Golgi] + diglyceride (1-18:0, 2-18:1) [Golgi membrane]. inositolphosphotransferase (PI (1-18:0, 2-18:1) MIPC-B (C26)) (No1), encoded by IPT1 [YDR072C].
- mannosylinositol phosphorylceramide B (C26) [Golgi] + 1-phosphatidyl-1D-myo-inositol (1-18:1, 2-18:1) [Golgi membrane] + 2.8144e-07 prot_P38954 [cytoplasm] -> inositol phosphomannosylinositol phosphoceramide B (C26) [Golgi] + diglyceride (1-18:1, 2-18:1) [Golgi membrane]. inositolphosphotransferase (PI (1-18:1, 2-18:1) MIPC-B (C26)) (No1), encoded by IPT1 [YDR072C].
- 3.9179e-06 prot_P35206 [cytoplasm] + 3.9179e-06 prot_P33300 [cytoplasm] + pmet_r_0752 [Golgi] -> GDP [Golgi] + mannosylinositol phosphorylceramide B (C26) [Golgi]. MIPC synthase (No2), encoded by CSG2 [YBR036C] and SUR1 [YPL057C].
- GDP-alpha-D-mannose + inositol-P-ceramide C (C24) -> pmet_r_0753 in the Golgi. MIPC synthase (arm), encoded by (CSG2 [YBR036C] and CSH1 [YBR161W]) or (CSG2 [YBR036C] and SUR1 [YPL057C]).
- 0.0029869 prot_P35206 [cytoplasm] + 0.0029869 prot_P38287 [cytoplasm] + pmet_r_0753 [Golgi] -> GDP [Golgi] + mannosylinositol phosphorylceramide C (C24) [Golgi]. MIPC synthase (No1), encoded by CSG2 [YBR036C] and CSH1 [YBR161W].
- mannosylinositol phosphorylceramide C (C24) [Golgi] -> 1.08841 mannosylinositol phosphorylceramide backbone [Golgi] + 0.284483 C18:0 chain [cytoplasm] + 0.368644 C24:0 chain [cytoplasm]. mannosylinositol phosphorylceramide C (C24) [Golgi] SLIME rxn, no gene assigned. NOTES: pseudo-reaction part of the SLIMEr formalism (PR #112); units in mg/gDWh
- mannosylinositol phosphorylceramide C (C24) [Golgi] -> mannosylinositol phosphorylceramide C (C24) [endoplasmic reticulum]. MIPC transport, no gene assigned.
- mannosylinositol phosphorylceramide C (C24) [endoplasmic reticulum] -> mannosylinositol phosphorylceramide C (C24) [Golgi]. MIPC transport (reversible), no gene assigned.
- mannosylinositol phosphorylceramide C (C24) [Golgi] + 1-phosphatidyl-1D-myo-inositol (1-16:0, 2-16:1) [Golgi membrane] + 2.8144e-07 prot_P38954 [cytoplasm] -> inositol phosphomannosylinositol phosphoceramide C (C24) [Golgi] + diglyceride (1-16:0, 2-16:1) [Golgi membrane]. inositolphosphotransferase (PI (1-16:0, 2-16:1) MIPC-C (C24)) (No1), encoded by IPT1 [YDR072C].
- inositol phosphomannosylinositol phosphoceramide C (C24) [Golgi] -> 1.33053 inositol phosphomannosylinositol phosphoceramide backbone [Golgi] + 0.284483 C18:0 chain [cytoplasm] + 0.368644 C24:0 chain [cytoplasm]. inositol phosphomannosylinositol phosphoceramide C (C24) [Golgi] SLIME rxn, no gene assigned. NOTES: pseudo-reaction part of the SLIMEr formalism (PR #112); units in mg/gDWh
- inositol phosphomannosylinositol phosphoceramide C (C24) [Golgi] -> inositol phosphomannosylinositol phosphoceramide C (C24) [endoplasmic reticulum]. M(IP)2C transport, no gene assigned.
- inositol phosphomannosylinositol phosphoceramide C (C24) [endoplasmic reticulum] -> inositol phosphomannosylinositol phosphoceramide C (C24) [Golgi]. M(IP)2C transport (reversible), no gene assigned.
- mannosylinositol phosphorylceramide C (C24) [Golgi] + 1-phosphatidyl-1D-myo-inositol (1-16:1, 2-16:1) [Golgi membrane] + 2.8144e-07 prot_P38954 [cytoplasm] -> inositol phosphomannosylinositol phosphoceramide C (C24) [Golgi] + diglyceride (1-16:1, 2-16:1) [Golgi membrane]. inositolphosphotransferase (PI (1-16:1, 2-16:1) MIPC-C (C24)) (No1), encoded by IPT1 [YDR072C].
- mannosylinositol phosphorylceramide C (C24) [Golgi] + 1-phosphatidyl-1D-myo-inositol (1-18:0, 2-16:1) [Golgi membrane] + 2.8144e-07 prot_P38954 [cytoplasm] -> inositol phosphomannosylinositol phosphoceramide C (C24) [Golgi] + diglyceride (1-18:0, 2-16:1) [Golgi membrane]. inositolphosphotransferase (PI (1-18:0, 2-16:1) MIPC-C (C24)) (No1), encoded by IPT1 [YDR072C].
- mannosylinositol phosphorylceramide C (C24) [Golgi] + 1-phosphatidyl-1D-myo-inositol (1-18:1, 2-16:1) [Golgi membrane] + 2.8144e-07 prot_P38954 [cytoplasm] -> inositol phosphomannosylinositol phosphoceramide C (C24) [Golgi] + diglyceride (1-18:1, 2-16:1) [Golgi membrane]. inositolphosphotransferase (PI (1-18:1, 2-16:1) MIPC-C (C24)) (No1), encoded by IPT1 [YDR072C].
- mannosylinositol phosphorylceramide C (C24) [Golgi] + 1-phosphatidyl-1D-myo-inositol (1-16:0, 2-18:1) [Golgi membrane] + 2.8144e-07 prot_P38954 [cytoplasm] -> inositol phosphomannosylinositol phosphoceramide C (C24) [Golgi] + diglyceride (1-16:0, 2-18:1) [Golgi membrane]. inositolphosphotransferase (PI (1-16:0, 2-18:1) MIPC-C (C24)) (No1), encoded by IPT1 [YDR072C].
- mannosylinositol phosphorylceramide C (C24) [Golgi] + 1-phosphatidyl-1D-myo-inositol (1-16:1, 2-18:1) [Golgi membrane] + 2.8144e-07 prot_P38954 [cytoplasm] -> inositol phosphomannosylinositol phosphoceramide C (C24) [Golgi] + diglyceride (1-16:1, 2-18:1) [Golgi membrane]. inositolphosphotransferase (PI (1-16:1, 2-18:1) MIPC-C (C24)) (No1), encoded by IPT1 [YDR072C].
- mannosylinositol phosphorylceramide C (C24) [Golgi] + 1-phosphatidyl-1D-myo-inositol (1-18:0, 2-18:1) [Golgi membrane] + 2.8144e-07 prot_P38954 [cytoplasm] -> inositol phosphomannosylinositol phosphoceramide C (C24) [Golgi] + diglyceride (1-18:0, 2-18:1) [Golgi membrane]. inositolphosphotransferase (PI (1-18:0, 2-18:1) MIPC-C (C24)) (No1), encoded by IPT1 [YDR072C].
- mannosylinositol phosphorylceramide C (C24) [Golgi] + 1-phosphatidyl-1D-myo-inositol (1-18:1, 2-18:1) [Golgi membrane] + 2.8144e-07 prot_P38954 [cytoplasm] -> inositol phosphomannosylinositol phosphoceramide C (C24) [Golgi] + diglyceride (1-18:1, 2-18:1) [Golgi membrane]. inositolphosphotransferase (PI (1-18:1, 2-18:1) MIPC-C (C24)) (No1), encoded by IPT1 [YDR072C].
- 3.9179e-06 prot_P35206 [cytoplasm] + 3.9179e-06 prot_P33300 [cytoplasm] + pmet_r_0753 [Golgi] -> GDP [Golgi] + mannosylinositol phosphorylceramide C (C24) [Golgi]. MIPC synthase (No2), encoded by CSG2 [YBR036C] and SUR1 [YPL057C].
- GDP-alpha-D-mannose + inositol-P-ceramide C (C26) -> pmet_r_0754 in the Golgi. MIPC synthase (arm), encoded by (CSG2 [YBR036C] and CSH1 [YBR161W]) or (CSG2 [YBR036C] and SUR1 [YPL057C]).
- 0.0029869 prot_P35206 [cytoplasm] + 0.0029869 prot_P38287 [cytoplasm] + pmet_r_0754 [Golgi] -> GDP [Golgi] + mannosylinositol phosphorylceramide C (C26) [Golgi]. MIPC synthase (No1), encoded by CSG2 [YBR036C] and CSH1 [YBR161W].
- mannosylinositol phosphorylceramide C (C26) [Golgi] -> 1.11646 mannosylinositol phosphorylceramide backbone [Golgi] + 0.284483 C18:0 chain [cytoplasm] + 0.396698 C26:0 chain [cytoplasm]. mannosylinositol phosphorylceramide C (C26) [Golgi] SLIME rxn, no gene assigned. NOTES: pseudo-reaction part of the SLIMEr formalism (PR #112); units in mg/gDWh
- mannosylinositol phosphorylceramide C (C26) [Golgi] -> mannosylinositol phosphorylceramide C (C26) [endoplasmic reticulum]. MIPC transport, no gene assigned.
- mannosylinositol phosphorylceramide C (C26) [endoplasmic reticulum] -> mannosylinositol phosphorylceramide C (C26) [Golgi]. MIPC transport (reversible), no gene assigned.
- mannosylinositol phosphorylceramide C (C26) [Golgi] + 1-phosphatidyl-1D-myo-inositol (1-16:0, 2-16:1) [Golgi membrane] + 2.8144e-07 prot_P38954 [cytoplasm] -> inositol phosphomannosylinositol phosphoceramide C (C26) [Golgi] + diglyceride (1-16:0, 2-16:1) [Golgi membrane]. inositolphosphotransferase (PI (1-16:0, 2-16:1) MIPC-C (C26)) (No1), encoded by IPT1 [YDR072C].
- inositol phosphomannosylinositol phosphoceramide C (C26) [Golgi] -> 1.35858 inositol phosphomannosylinositol phosphoceramide backbone [Golgi] + 0.284483 C18:0 chain [cytoplasm] + 0.396698 C26:0 chain [cytoplasm]. inositol phosphomannosylinositol phosphoceramide C (C26) [Golgi] SLIME rxn, no gene assigned. NOTES: pseudo-reaction part of the SLIMEr formalism (PR #112); units in mg/gDWh
- inositol phosphomannosylinositol phosphoceramide C (C26) [Golgi] -> inositol phosphomannosylinositol phosphoceramide C (C26) [endoplasmic reticulum]. M(IP)2C transport, no gene assigned.
- inositol phosphomannosylinositol phosphoceramide C (C26) [endoplasmic reticulum] -> inositol phosphomannosylinositol phosphoceramide C (C26) [Golgi]. M(IP)2C transport (reversible), no gene assigned.
- mannosylinositol phosphorylceramide C (C26) [Golgi] + 1-phosphatidyl-1D-myo-inositol (1-16:1, 2-16:1) [Golgi membrane] + 2.8144e-07 prot_P38954 [cytoplasm] -> inositol phosphomannosylinositol phosphoceramide C (C26) [Golgi] + diglyceride (1-16:1, 2-16:1) [Golgi membrane]. inositolphosphotransferase (PI (1-16:1, 2-16:1) MIPC-C (C26)) (No1), encoded by IPT1 [YDR072C].
- mannosylinositol phosphorylceramide C (C26) [Golgi] + 1-phosphatidyl-1D-myo-inositol (1-18:0, 2-16:1) [Golgi membrane] + 2.8144e-07 prot_P38954 [cytoplasm] -> inositol phosphomannosylinositol phosphoceramide C (C26) [Golgi] + diglyceride (1-18:0, 2-16:1) [Golgi membrane]. inositolphosphotransferase (PI (1-18:0, 2-16:1) MIPC-C (C26)) (No1), encoded by IPT1 [YDR072C].
- mannosylinositol phosphorylceramide C (C26) [Golgi] + 1-phosphatidyl-1D-myo-inositol (1-18:1, 2-16:1) [Golgi membrane] + 2.8144e-07 prot_P38954 [cytoplasm] -> inositol phosphomannosylinositol phosphoceramide C (C26) [Golgi] + diglyceride (1-18:1, 2-16:1) [Golgi membrane]. inositolphosphotransferase (PI (1-18:1, 2-16:1) MIPC-C (C26)) (No1), encoded by IPT1 [YDR072C].
- mannosylinositol phosphorylceramide C (C26) [Golgi] + 1-phosphatidyl-1D-myo-inositol (1-16:0, 2-18:1) [Golgi membrane] + 2.8144e-07 prot_P38954 [cytoplasm] -> inositol phosphomannosylinositol phosphoceramide C (C26) [Golgi] + diglyceride (1-16:0, 2-18:1) [Golgi membrane]. inositolphosphotransferase (PI (1-16:0, 2-18:1) MIPC-C (C26)) (No1), encoded by IPT1 [YDR072C].
- mannosylinositol phosphorylceramide C (C26) [Golgi] + 1-phosphatidyl-1D-myo-inositol (1-16:1, 2-18:1) [Golgi membrane] + 2.8144e-07 prot_P38954 [cytoplasm] -> inositol phosphomannosylinositol phosphoceramide C (C26) [Golgi] + diglyceride (1-16:1, 2-18:1) [Golgi membrane]. inositolphosphotransferase (PI (1-16:1, 2-18:1) MIPC-C (C26)) (No1), encoded by IPT1 [YDR072C].
- mannosylinositol phosphorylceramide C (C26) [Golgi] + 1-phosphatidyl-1D-myo-inositol (1-18:0, 2-18:1) [Golgi membrane] + 2.8144e-07 prot_P38954 [cytoplasm] -> inositol phosphomannosylinositol phosphoceramide C (C26) [Golgi] + diglyceride (1-18:0, 2-18:1) [Golgi membrane]. inositolphosphotransferase (PI (1-18:0, 2-18:1) MIPC-C (C26)) (No1), encoded by IPT1 [YDR072C].
- mannosylinositol phosphorylceramide C (C26) [Golgi] + 1-phosphatidyl-1D-myo-inositol (1-18:1, 2-18:1) [Golgi membrane] + 2.8144e-07 prot_P38954 [cytoplasm] -> inositol phosphomannosylinositol phosphoceramide C (C26) [Golgi] + diglyceride (1-18:1, 2-18:1) [Golgi membrane]. inositolphosphotransferase (PI (1-18:1, 2-18:1) MIPC-C (C26)) (No1), encoded by IPT1 [YDR072C].
- 3.9179e-06 prot_P35206 [cytoplasm] + 3.9179e-06 prot_P33300 [cytoplasm] + pmet_r_0754 [Golgi] -> GDP [Golgi] + mannosylinositol phosphorylceramide C (C26) [Golgi]. MIPC synthase (No2), encoded by CSG2 [YBR036C] and SUR1 [YPL057C].
- GDP-alpha-D-mannose + inositol-P-ceramide D (C24) -> pmet_r_0755 in the Golgi. MIPC synthase (arm), encoded by (CSG2 [YBR036C] and CSH1 [YBR161W]) or (CSG2 [YBR036C] and SUR1 [YPL057C]).
- 0.0029869 prot_P35206 [cytoplasm] + 0.0029869 prot_P38287 [cytoplasm] + pmet_r_0755 [Golgi] -> GDP [Golgi] + mannosylinositol phosphorylceramide D (C24) [Golgi]. MIPC synthase (No1), encoded by CSG2 [YBR036C] and CSH1 [YBR161W].
- mannosylinositol phosphorylceramide D (C24) [Golgi] -> 1.1044 mannosylinositol phosphorylceramide backbone [Golgi] + 0.284483 C18:0 chain [cytoplasm] + 0.368644 C24:0 chain [cytoplasm]. mannosylinositol phosphorylceramide D (C24) [Golgi] SLIME rxn, no gene assigned. NOTES: pseudo-reaction part of the SLIMEr formalism (PR #112); units in mg/gDWh
- mannosylinositol phosphorylceramide D (C24) [Golgi] -> mannosylinositol phosphorylceramide D (C24) [endoplasmic reticulum]. MIPC transport, no gene assigned.
- mannosylinositol phosphorylceramide D (C24) [endoplasmic reticulum] -> mannosylinositol phosphorylceramide D (C24) [Golgi]. MIPC transport (reversible), no gene assigned.
- mannosylinositol phosphorylceramide D (C24) [Golgi] + 1-phosphatidyl-1D-myo-inositol (1-16:0, 2-16:1) [Golgi membrane] + 2.8144e-07 prot_P38954 [cytoplasm] -> inositol phosphomannosylinositol phosphoceramide D (C24) [Golgi] + diglyceride (1-16:0, 2-16:1) [Golgi membrane]. inositolphosphotransferase (PI (1-16:0, 2-16:1) MIPC-D (C24)) (No1), encoded by IPT1 [YDR072C].
- inositol phosphomannosylinositol phosphoceramide D (C24) [Golgi] -> 1.34653 inositol phosphomannosylinositol phosphoceramide backbone [Golgi] + 0.284483 C18:0 chain [cytoplasm] + 0.368644 C24:0 chain [cytoplasm]. inositol phosphomannosylinositol phosphoceramide D (C24) [Golgi] SLIME rxn, no gene assigned. NOTES: pseudo-reaction part of the SLIMEr formalism (PR #112); units in mg/gDWh
- inositol phosphomannosylinositol phosphoceramide D (C24) [Golgi] -> inositol phosphomannosylinositol phosphoceramide D (C24) [endoplasmic reticulum]. M(IP)2C transport, no gene assigned.
- inositol phosphomannosylinositol phosphoceramide D (C24) [endoplasmic reticulum] -> inositol phosphomannosylinositol phosphoceramide D (C24) [Golgi]. M(IP)2C transport (reversible), no gene assigned.
- mannosylinositol phosphorylceramide D (C24) [Golgi] + 1-phosphatidyl-1D-myo-inositol (1-16:1, 2-16:1) [Golgi membrane] + 2.8144e-07 prot_P38954 [cytoplasm] -> inositol phosphomannosylinositol phosphoceramide D (C24) [Golgi] + diglyceride (1-16:1, 2-16:1) [Golgi membrane]. inositolphosphotransferase (PI (1-16:1, 2-16:1) MIPC-D (C24)) (No1), encoded by IPT1 [YDR072C].
- mannosylinositol phosphorylceramide D (C24) [Golgi] + 1-phosphatidyl-1D-myo-inositol (1-18:0, 2-16:1) [Golgi membrane] + 2.8144e-07 prot_P38954 [cytoplasm] -> inositol phosphomannosylinositol phosphoceramide D (C24) [Golgi] + diglyceride (1-18:0, 2-16:1) [Golgi membrane]. inositolphosphotransferase (PI (1-18:0, 2-16:1) MIPC-D (C24)) (No1), encoded by IPT1 [YDR072C].
- mannosylinositol phosphorylceramide D (C24) [Golgi] + 1-phosphatidyl-1D-myo-inositol (1-18:1, 2-16:1) [Golgi membrane] + 2.8144e-07 prot_P38954 [cytoplasm] -> inositol phosphomannosylinositol phosphoceramide D (C24) [Golgi] + diglyceride (1-18:1, 2-16:1) [Golgi membrane]. inositolphosphotransferase (PI (1-18:1, 2-16:1) MIPC-D (C24)) (No1), encoded by IPT1 [YDR072C].
- mannosylinositol phosphorylceramide D (C24) [Golgi] + 1-phosphatidyl-1D-myo-inositol (1-16:0, 2-18:1) [Golgi membrane] + 2.8144e-07 prot_P38954 [cytoplasm] -> inositol phosphomannosylinositol phosphoceramide D (C24) [Golgi] + diglyceride (1-16:0, 2-18:1) [Golgi membrane]. inositolphosphotransferase (PI (1-16:0, 2-18:1) MIPC-D (C24)) (No1), encoded by IPT1 [YDR072C].
- mannosylinositol phosphorylceramide D (C24) [Golgi] + 1-phosphatidyl-1D-myo-inositol (1-16:1, 2-18:1) [Golgi membrane] + 2.8144e-07 prot_P38954 [cytoplasm] -> inositol phosphomannosylinositol phosphoceramide D (C24) [Golgi] + diglyceride (1-16:1, 2-18:1) [Golgi membrane]. inositolphosphotransferase (PI (1-16:1, 2-18:1) MIPC-D (C24)) (No1), encoded by IPT1 [YDR072C].
- mannosylinositol phosphorylceramide D (C24) [Golgi] + 1-phosphatidyl-1D-myo-inositol (1-18:0, 2-18:1) [Golgi membrane] + 2.8144e-07 prot_P38954 [cytoplasm] -> inositol phosphomannosylinositol phosphoceramide D (C24) [Golgi] + diglyceride (1-18:0, 2-18:1) [Golgi membrane]. inositolphosphotransferase (PI (1-18:0, 2-18:1) MIPC-D (C24)) (No1), encoded by IPT1 [YDR072C].
- mannosylinositol phosphorylceramide D (C24) [Golgi] + 1-phosphatidyl-1D-myo-inositol (1-18:1, 2-18:1) [Golgi membrane] + 2.8144e-07 prot_P38954 [cytoplasm] -> inositol phosphomannosylinositol phosphoceramide D (C24) [Golgi] + diglyceride (1-18:1, 2-18:1) [Golgi membrane]. inositolphosphotransferase (PI (1-18:1, 2-18:1) MIPC-D (C24)) (No1), encoded by IPT1 [YDR072C].
- 3.9179e-06 prot_P35206 [cytoplasm] + 3.9179e-06 prot_P33300 [cytoplasm] + pmet_r_0755 [Golgi] -> GDP [Golgi] + mannosylinositol phosphorylceramide D (C24) [Golgi]. MIPC synthase (No2), encoded by CSG2 [YBR036C] and SUR1 [YPL057C].
- GDP-alpha-D-mannose + inositol-P-ceramide D (C26) -> pmet_r_0756 in the Golgi. MIPC synthase (arm), encoded by (CSG2 [YBR036C] and CSH1 [YBR161W]) or (CSG2 [YBR036C] and SUR1 [YPL057C]).
- 0.0029869 prot_P35206 [cytoplasm] + 0.0029869 prot_P38287 [cytoplasm] + pmet_r_0756 [Golgi] -> GDP [Golgi] + mannosylinositol phosphorylceramide D (C26) [Golgi]. MIPC synthase (No1), encoded by CSG2 [YBR036C] and CSH1 [YBR161W].
- mannosylinositol phosphorylceramide D (C26) [Golgi] -> 1.13246 mannosylinositol phosphorylceramide backbone [Golgi] + 0.284483 C18:0 chain [cytoplasm] + 0.396698 C26:0 chain [cytoplasm]. mannosylinositol phosphorylceramide D (C26) [Golgi] SLIME rxn, no gene assigned. NOTES: pseudo-reaction part of the SLIMEr formalism (PR #112); units in mg/gDWh
- mannosylinositol phosphorylceramide D (C26) [Golgi] -> mannosylinositol phosphorylceramide D (C26) [endoplasmic reticulum]. MIPC transport, no gene assigned.
- mannosylinositol phosphorylceramide D (C26) [endoplasmic reticulum] -> mannosylinositol phosphorylceramide D (C26) [Golgi]. MIPC transport (reversible), no gene assigned.
- mannosylinositol phosphorylceramide D (C26) [Golgi] + 1-phosphatidyl-1D-myo-inositol (1-16:0, 2-16:1) [Golgi membrane] + 2.8144e-07 prot_P38954 [cytoplasm] -> inositol phosphomannosylinositol phosphoceramide D (C26) [Golgi] + diglyceride (1-16:0, 2-16:1) [Golgi membrane]. inositolphosphotransferase (PI (1-16:0, 2-16:1) MIPC-D (C26)) (No1), encoded by IPT1 [YDR072C].
- inositol phosphomannosylinositol phosphoceramide D (C26) [Golgi] -> 1.37458 inositol phosphomannosylinositol phosphoceramide backbone [Golgi] + 0.284483 C18:0 chain [cytoplasm] + 0.396698 C26:0 chain [cytoplasm]. inositol phosphomannosylinositol phosphoceramide D (C26) [Golgi] SLIME rxn, no gene assigned. NOTES: pseudo-reaction part of the SLIMEr formalism (PR #112); units in mg/gDWh
- inositol phosphomannosylinositol phosphoceramide D (C26) [Golgi] -> inositol phosphomannosylinositol phosphoceramide D (C26) [endoplasmic reticulum]. M(IP)2C transport, no gene assigned.
- inositol phosphomannosylinositol phosphoceramide D (C26) [endoplasmic reticulum] -> inositol phosphomannosylinositol phosphoceramide D (C26) [Golgi]. M(IP)2C transport (reversible), no gene assigned.
- mannosylinositol phosphorylceramide D (C26) [Golgi] + 1-phosphatidyl-1D-myo-inositol (1-16:1, 2-16:1) [Golgi membrane] + 2.8144e-07 prot_P38954 [cytoplasm] -> inositol phosphomannosylinositol phosphoceramide D (C26) [Golgi] + diglyceride (1-16:1, 2-16:1) [Golgi membrane]. inositolphosphotransferase (PI (1-16:1, 2-16:1) MIPC-D (C26)) (No1), encoded by IPT1 [YDR072C].
- mannosylinositol phosphorylceramide D (C26) [Golgi] + 1-phosphatidyl-1D-myo-inositol (1-18:0, 2-16:1) [Golgi membrane] + 2.8144e-07 prot_P38954 [cytoplasm] -> inositol phosphomannosylinositol phosphoceramide D (C26) [Golgi] + diglyceride (1-18:0, 2-16:1) [Golgi membrane]. inositolphosphotransferase (PI (1-18:0, 2-16:1) MIPC-D (C26)) (No1), encoded by IPT1 [YDR072C].
- mannosylinositol phosphorylceramide D (C26) [Golgi] + 1-phosphatidyl-1D-myo-inositol (1-18:1, 2-16:1) [Golgi membrane] + 2.8144e-07 prot_P38954 [cytoplasm] -> inositol phosphomannosylinositol phosphoceramide D (C26) [Golgi] + diglyceride (1-18:1, 2-16:1) [Golgi membrane]. inositolphosphotransferase (PI (1-18:1, 2-16:1) MIPC-D (C26)) (No1), encoded by IPT1 [YDR072C].
- mannosylinositol phosphorylceramide D (C26) [Golgi] + 1-phosphatidyl-1D-myo-inositol (1-16:0, 2-18:1) [Golgi membrane] + 2.8144e-07 prot_P38954 [cytoplasm] -> inositol phosphomannosylinositol phosphoceramide D (C26) [Golgi] + diglyceride (1-16:0, 2-18:1) [Golgi membrane]. inositolphosphotransferase (PI (1-16:0, 2-18:1) MIPC-D (C26)) (No1), encoded by IPT1 [YDR072C].
- mannosylinositol phosphorylceramide D (C26) [Golgi] + 1-phosphatidyl-1D-myo-inositol (1-16:1, 2-18:1) [Golgi membrane] + 2.8144e-07 prot_P38954 [cytoplasm] -> inositol phosphomannosylinositol phosphoceramide D (C26) [Golgi] + diglyceride (1-16:1, 2-18:1) [Golgi membrane]. inositolphosphotransferase (PI (1-16:1, 2-18:1) MIPC-D (C26)) (No1), encoded by IPT1 [YDR072C].
- mannosylinositol phosphorylceramide D (C26) [Golgi] + 1-phosphatidyl-1D-myo-inositol (1-18:0, 2-18:1) [Golgi membrane] + 2.8144e-07 prot_P38954 [cytoplasm] -> inositol phosphomannosylinositol phosphoceramide D (C26) [Golgi] + diglyceride (1-18:0, 2-18:1) [Golgi membrane]. inositolphosphotransferase (PI (1-18:0, 2-18:1) MIPC-D (C26)) (No1), encoded by IPT1 [YDR072C].
- mannosylinositol phosphorylceramide D (C26) [Golgi] + 1-phosphatidyl-1D-myo-inositol (1-18:1, 2-18:1) [Golgi membrane] + 2.8144e-07 prot_P38954 [cytoplasm] -> inositol phosphomannosylinositol phosphoceramide D (C26) [Golgi] + diglyceride (1-18:1, 2-18:1) [Golgi membrane]. inositolphosphotransferase (PI (1-18:1, 2-18:1) MIPC-D (C26)) (No1), encoded by IPT1 [YDR072C].
- 3.9179e-06 prot_P35206 [cytoplasm] + 3.9179e-06 prot_P33300 [cytoplasm] + pmet_r_0756 [Golgi] -> GDP [Golgi] + mannosylinositol phosphorylceramide D (C26) [Golgi]. MIPC synthase (No2), encoded by CSG2 [YBR036C] and SUR1 [YPL057C].
- -> prot_P32622 in the cytoplasm. prot_P32622_exchange, encoded by YEF1 [YEL041W].
- -> prot_P32626 in the cytoplasm. prot_P32626_exchange, encoded by UTR4 [YEL038W].
- -> prot_P32642 in the cytoplasm. prot_P32642_exchange, encoded by GRX4 [YER174C].
- -> prot_P32643 in the cytoplasm. prot_P32643_exchange, encoded by TMT1 [YER175C].
- -> prot_P32656 in the cytoplasm. prot_P32656_exchange, encoded by GCG1 [YER163C].
- -> prot_P32660 in the cytoplasm. prot_P32660_exchange, encoded by DNF1 [YER166W].
- pmet_r_3821 [Golgi membrane] + 2.1786e-06 prot_P32660 [cytoplasm] -> phosphatidylethanolamine (1-16:0, 2-16:1) [endoplasmic reticulum membrane]. phosphatidylethanolamine (1-16:0, 2-16:1) transport, Golgi membrane-ER membrane (No3), encoded by DNF1 [YER166W].
- phosphatidylethanolamine (1-16:0, 2-16:1) [endoplasmic reticulum membrane] -> 0.689954 phosphatidylethanolamine backbone [endoplasmic reticulum membrane] + 0.256429 C16:0 chain [cytoplasm] + 0.254413 C16:1 chain [cytoplasm]. phosphatidylethanolamine (1-16:0, 2-16:1) [endoplasmic reticulum membrane] SLIME rxn, no gene assigned. NOTES: pseudo-reaction part of the SLIMEr formalism (PR #112); units in mg/gDWh
- phosphatidylethanolamine backbone [endoplasmic reticulum membrane] -> phosphatidylethanolamine backbone [cytoplasm]. phosphatidylethanolamine transport, ER membrane-cytoplasm, no gene assigned. NOTES: pseudo-reaction part of the SLIMEr formalism (PR #112); units in mg/gDWh
- 0.0069103 1-phosphatidyl-1D-myo-inositol backbone + 0.0265829 ergosterol + 0.0068058 ergosterol ester backbone + 0.0014801 fatty acid backbone + 0.0059508 phosphatidyl-L-serine backbone + 0.025783 phosphatidylcholine backbone + 0.0069293 phosphatidylethanolamine backbone + 0.0068571 triglyceride backbone -> lipid backbone in the cytoplasm. lipid backbone pseudoreaction, no gene assigned. NOTES: pseudo-reaction part of the SLIMEr formalism (PR #112); units in mg/gDWh
- phosphatidylethanolamine backbone [cytoplasm] -> phosphatidylethanolamine backbone [endoplasmic reticulum membrane]. phosphatidylethanolamine transport, ER membrane-cytoplasm (reversible), no gene assigned. NOTES: pseudo-reaction part of the SLIMEr formalism (PR #112); units in mg/gDWh
- phosphatidylethanolamine (1-16:0, 2-16:1) [endoplasmic reticulum membrane] -> phosphatidylethanolamine (1-16:0, 2-16:1) [lipid particle]. phosphatidylethanolamine (1-16:0, 2-16:1) transport, ER membrane-lipid particle, no gene assigned.
- phosphatidylethanolamine (1-16:0, 2-16:1) [lipid particle] -> phosphatidylethanolamine (1-16:0, 2-16:1) [endoplasmic reticulum membrane]. phosphatidylethanolamine (1-16:0, 2-16:1) transport, ER membrane-lipid particle (reversible), no gene assigned.
- phosphatidylethanolamine (1-16:0, 2-16:1) [endoplasmic reticulum membrane] -> phosphatidylethanolamine (1-16:0, 2-16:1) [mitochondrial membrane]. phosphatidylethanolamine (1-16:0, 2-16:1) transport, mitochondrial membrane-ER membrane (reversible), no gene assigned.
- phosphatidylethanolamine (1-16:0, 2-16:1) [mitochondrial membrane] -> phosphatidylethanolamine (1-16:0, 2-16:1) [endoplasmic reticulum membrane]. phosphatidylethanolamine (1-16:0, 2-16:1) transport, mitochondrial membrane-ER membrane, no gene assigned.
- phosphatidylethanolamine (1-16:0, 2-16:1) [endoplasmic reticulum membrane] -> phosphatidylethanolamine (1-16:0, 2-16:1) [vacuolar membrane]. phosphatidylethanolamine (1-16:0, 2-16:1) transport, vacuolar membrane-ER membrane (reversible), no gene assigned.
- phosphatidylethanolamine (1-16:0, 2-16:1) [vacuolar membrane] -> phosphatidylethanolamine (1-16:0, 2-16:1) [endoplasmic reticulum membrane]. phosphatidylethanolamine (1-16:0, 2-16:1) transport, vacuolar membrane-ER membrane, no gene assigned.
- phosphatidylethanolamine (1-16:0, 2-16:1) -> pmet_r_3885 in the endoplasmic reticulum membrane. phosphatidylethanolamine (1-16:0, 2-16:1) transport, ER membrane-cell envelope (arm), encoded by DRS2 [YAL026C] or DNF2 [YDR093W] or DNF1 [YER166W].
- 2.1786e-06 prot_P39524 [cytoplasm] + pmet_r_3885 [endoplasmic reticulum membrane] -> phosphatidylethanolamine (1-16:0, 2-16:1) [cell envelope]. phosphatidylethanolamine (1-16:0, 2-16:1) transport, ER membrane-cell envelope (No1), encoded by DRS2 [YAL026C].
- phosphatidylethanolamine (1-16:0, 2-16:1) -> pmet_r_3885_REV in the cell envelope. phosphatidylethanolamine (1-16:0, 2-16:1) transport, ER membrane-cell envelope (reversible) (arm), encoded by DRS2 [YAL026C] or DNF2 [YDR093W] or DNF1 [YER166W].
- 2.1786e-06 prot_P39524 [cytoplasm] + pmet_r_3885_REV [cell envelope] -> phosphatidylethanolamine (1-16:0, 2-16:1) [endoplasmic reticulum membrane]. phosphatidylethanolamine (1-16:0, 2-16:1) transport, ER membrane-cell envelope (reversible) (No1), encoded by DRS2 [YAL026C].
- phosphatidylethanolamine (1-16:0, 2-16:1) -> pmet_r_3821_REV in the endoplasmic reticulum membrane. phosphatidylethanolamine (1-16:0, 2-16:1) transport, Golgi membrane-ER membrane (reversible) (arm), encoded by DRS2 [YAL026C] or DNF2 [YDR093W] or DNF1 [YER166W].
- 2.1786e-06 prot_P39524 [cytoplasm] + pmet_r_3821_REV [endoplasmic reticulum membrane] -> phosphatidylethanolamine (1-16:0, 2-16:1) [Golgi membrane]. phosphatidylethanolamine (1-16:0, 2-16:1) transport, Golgi membrane-ER membrane (reversible) (No1), encoded by DRS2 [YAL026C].
- phosphatidylethanolamine (1-16:0, 2-16:1) -> pmet_r_3821 in the Golgi membrane. phosphatidylethanolamine (1-16:0, 2-16:1) transport, Golgi membrane-ER membrane (arm), encoded by DRS2 [YAL026C] or DNF2 [YDR093W] or DNF1 [YER166W].
- pmet_r_3821 [Golgi membrane] + 2.1786e-06 prot_P39524 [cytoplasm] -> phosphatidylethanolamine (1-16:0, 2-16:1) [endoplasmic reticulum membrane]. phosphatidylethanolamine (1-16:0, 2-16:1) transport, Golgi membrane-ER membrane (No1), encoded by DRS2 [YAL026C].
- pmet_r_3821 [Golgi membrane] + 2.1786e-06 prot_Q12675 [cytoplasm] -> phosphatidylethanolamine (1-16:0, 2-16:1) [endoplasmic reticulum membrane]. phosphatidylethanolamine (1-16:0, 2-16:1) transport, Golgi membrane-ER membrane (No2), encoded by DNF2 [YDR093W].
- 2.1786e-06 prot_Q12675 [cytoplasm] + pmet_r_3821_REV [endoplasmic reticulum membrane] -> phosphatidylethanolamine (1-16:0, 2-16:1) [Golgi membrane]. phosphatidylethanolamine (1-16:0, 2-16:1) transport, Golgi membrane-ER membrane (reversible) (No2), encoded by DNF2 [YDR093W].
- 2.1786e-06 prot_P32660 [cytoplasm] + pmet_r_3821_REV [endoplasmic reticulum membrane] -> phosphatidylethanolamine (1-16:0, 2-16:1) [Golgi membrane]. phosphatidylethanolamine (1-16:0, 2-16:1) transport, Golgi membrane-ER membrane (reversible) (No3), encoded by DNF1 [YER166W].
- 2.1786e-06 prot_Q12675 [cytoplasm] + pmet_r_3885_REV [cell envelope] -> phosphatidylethanolamine (1-16:0, 2-16:1) [endoplasmic reticulum membrane]. phosphatidylethanolamine (1-16:0, 2-16:1) transport, ER membrane-cell envelope (reversible) (No2), encoded by DNF2 [YDR093W].
- 2.1786e-06 prot_P32660 [cytoplasm] + pmet_r_3885_REV [cell envelope] -> phosphatidylethanolamine (1-16:0, 2-16:1) [endoplasmic reticulum membrane]. phosphatidylethanolamine (1-16:0, 2-16:1) transport, ER membrane-cell envelope (reversible) (No3), encoded by DNF1 [YER166W].
- 2.1786e-06 prot_Q12675 [cytoplasm] + pmet_r_3885 [endoplasmic reticulum membrane] -> phosphatidylethanolamine (1-16:0, 2-16:1) [cell envelope]. phosphatidylethanolamine (1-16:0, 2-16:1) transport, ER membrane-cell envelope (No2), encoded by DNF2 [YDR093W].
- 2.1786e-06 prot_P32660 [cytoplasm] + pmet_r_3885 [endoplasmic reticulum membrane] -> phosphatidylethanolamine (1-16:0, 2-16:1) [cell envelope]. phosphatidylethanolamine (1-16:0, 2-16:1) transport, ER membrane-cell envelope (No3), encoded by DNF1 [YER166W].
- 2.1786e-06 prot_P32660 [cytoplasm] + pmet_r_3822 [Golgi membrane] -> phosphatidylethanolamine (1-16:1, 2-16:1) [endoplasmic reticulum membrane]. phosphatidylethanolamine (1-16:1, 2-16:1) transport, Golgi membrane-ER membrane (No3), encoded by DNF1 [YER166W].
- phosphatidylethanolamine (1-16:1, 2-16:1) [endoplasmic reticulum membrane] -> 0.687939 phosphatidylethanolamine backbone [endoplasmic reticulum membrane] + 0.508826 C16:1 chain [cytoplasm]. phosphatidylethanolamine (1-16:1, 2-16:1) [endoplasmic reticulum membrane] SLIME rxn, no gene assigned. NOTES: pseudo-reaction part of the SLIMEr formalism (PR #112); units in mg/gDWh
- phosphatidylethanolamine (1-16:1, 2-16:1) [endoplasmic reticulum membrane] -> phosphatidylethanolamine (1-16:1, 2-16:1) [lipid particle]. phosphatidylethanolamine (1-16:1, 2-16:1) transport, ER membrane-lipid particle, no gene assigned.
- phosphatidylethanolamine (1-16:1, 2-16:1) [lipid particle] -> phosphatidylethanolamine (1-16:1, 2-16:1) [endoplasmic reticulum membrane]. phosphatidylethanolamine (1-16:1, 2-16:1) transport, ER membrane-lipid particle (reversible), no gene assigned.
- phosphatidylethanolamine (1-16:1, 2-16:1) [endoplasmic reticulum membrane] -> phosphatidylethanolamine (1-16:1, 2-16:1) [mitochondrial membrane]. phosphatidylethanolamine (1-16:1, 2-16:1) transport, mitochondrial membrane-ER membrane (reversible), no gene assigned.
- phosphatidylethanolamine (1-16:1, 2-16:1) [mitochondrial membrane] -> phosphatidylethanolamine (1-16:1, 2-16:1) [endoplasmic reticulum membrane]. phosphatidylethanolamine (1-16:1, 2-16:1) transport, mitochondrial membrane-ER membrane, no gene assigned.
- phosphatidylethanolamine (1-16:1, 2-16:1) [endoplasmic reticulum membrane] -> phosphatidylethanolamine (1-16:1, 2-16:1) [vacuolar membrane]. phosphatidylethanolamine (1-16:1, 2-16:1) transport, vacuolar membrane-ER membrane (reversible), no gene assigned.
- phosphatidylethanolamine (1-16:1, 2-16:1) [vacuolar membrane] -> phosphatidylethanolamine (1-16:1, 2-16:1) [endoplasmic reticulum membrane]. phosphatidylethanolamine (1-16:1, 2-16:1) transport, vacuolar membrane-ER membrane, no gene assigned.
- phosphatidylethanolamine (1-16:1, 2-16:1) -> pmet_r_3886 in the endoplasmic reticulum membrane. phosphatidylethanolamine (1-16:1, 2-16:1) transport, ER membrane-cell envelope (arm), encoded by DRS2 [YAL026C] or DNF2 [YDR093W] or DNF1 [YER166W].
- 2.1786e-06 prot_P39524 [cytoplasm] + pmet_r_3886 [endoplasmic reticulum membrane] -> phosphatidylethanolamine (1-16:1, 2-16:1) [cell envelope]. phosphatidylethanolamine (1-16:1, 2-16:1) transport, ER membrane-cell envelope (No1), encoded by DRS2 [YAL026C].
- phosphatidylethanolamine (1-16:1, 2-16:1) -> pmet_r_3886_REV in the cell envelope. phosphatidylethanolamine (1-16:1, 2-16:1) transport, ER membrane-cell envelope (reversible) (arm), encoded by DRS2 [YAL026C] or DNF2 [YDR093W] or DNF1 [YER166W].
- 2.1786e-06 prot_P39524 [cytoplasm] + pmet_r_3886_REV [cell envelope] -> phosphatidylethanolamine (1-16:1, 2-16:1) [endoplasmic reticulum membrane]. phosphatidylethanolamine (1-16:1, 2-16:1) transport, ER membrane-cell envelope (reversible) (No1), encoded by DRS2 [YAL026C].
- phosphatidylethanolamine (1-16:1, 2-16:1) -> pmet_r_3822_REV in the endoplasmic reticulum membrane. phosphatidylethanolamine (1-16:1, 2-16:1) transport, Golgi membrane-ER membrane (reversible) (arm), encoded by DRS2 [YAL026C] or DNF2 [YDR093W] or DNF1 [YER166W].
- 2.1786e-06 prot_P39524 [cytoplasm] + pmet_r_3822_REV [endoplasmic reticulum membrane] -> phosphatidylethanolamine (1-16:1, 2-16:1) [Golgi membrane]. phosphatidylethanolamine (1-16:1, 2-16:1) transport, Golgi membrane-ER membrane (reversible) (No1), encoded by DRS2 [YAL026C].
- phosphatidylethanolamine (1-16:1, 2-16:1) -> pmet_r_3822 in the Golgi membrane. phosphatidylethanolamine (1-16:1, 2-16:1) transport, Golgi membrane-ER membrane (arm), encoded by DRS2 [YAL026C] or DNF2 [YDR093W] or DNF1 [YER166W].
- 2.1786e-06 prot_P39524 [cytoplasm] + pmet_r_3822 [Golgi membrane] -> phosphatidylethanolamine (1-16:1, 2-16:1) [endoplasmic reticulum membrane]. phosphatidylethanolamine (1-16:1, 2-16:1) transport, Golgi membrane-ER membrane (No1), encoded by DRS2 [YAL026C].
- 2.1786e-06 prot_Q12675 [cytoplasm] + pmet_r_3822 [Golgi membrane] -> phosphatidylethanolamine (1-16:1, 2-16:1) [endoplasmic reticulum membrane]. phosphatidylethanolamine (1-16:1, 2-16:1) transport, Golgi membrane-ER membrane (No2), encoded by DNF2 [YDR093W].
- 2.1786e-06 prot_Q12675 [cytoplasm] + pmet_r_3822_REV [endoplasmic reticulum membrane] -> phosphatidylethanolamine (1-16:1, 2-16:1) [Golgi membrane]. phosphatidylethanolamine (1-16:1, 2-16:1) transport, Golgi membrane-ER membrane (reversible) (No2), encoded by DNF2 [YDR093W].
- 2.1786e-06 prot_P32660 [cytoplasm] + pmet_r_3822_REV [endoplasmic reticulum membrane] -> phosphatidylethanolamine (1-16:1, 2-16:1) [Golgi membrane]. phosphatidylethanolamine (1-16:1, 2-16:1) transport, Golgi membrane-ER membrane (reversible) (No3), encoded by DNF1 [YER166W].
- 2.1786e-06 prot_Q12675 [cytoplasm] + pmet_r_3886_REV [cell envelope] -> phosphatidylethanolamine (1-16:1, 2-16:1) [endoplasmic reticulum membrane]. phosphatidylethanolamine (1-16:1, 2-16:1) transport, ER membrane-cell envelope (reversible) (No2), encoded by DNF2 [YDR093W].